Pathway: Acarbose and validamycin biosynthesis - Rhodoferax mekongensis
KEGG pathway rmk00525
Organism: Rhodoferax mekongensis (Prokaryotes > Bacteria > Betaproteobacteria > Rhodoferax)
Genes are placed on KEGG's reference pathway by orthology. The organism may not use every step.
Class: Metabolism > Biosynthesis of other secondary metabolites

Reactions:
- D-Glucose 1-phosphate => dTDP-glucose. dTTP + D-Glucose 1-phosphate <=> Diphosphate + dTDP-glucose (R02328, EC 2.7.7.24). Catalysed by glucose-1-phosphate thymidylyltransferase: rfbA (RAN89_07370).
- dTDP-glucose => dTDP-4-oxo-6-deoxy-D-glucose. dTDP-glucose <=> dTDP-4-oxo-6-deoxy-D-glucose + H2O (R06513, EC 4.2.1.46). Catalysed by dTDP-glucose 4,6-dehydratase: rfbB (RAN89_07380).
